Organism: Beta vulgaris
Source: MapMan bin assignment (PLAZA 5.0)

Genes assigned to this bin (1):
- EL10As5g23525

MapMan bin: Protein biosynthesis > ribosome biogenesis > rRNA biosynthesis > post-transcriptional rRNA modification > methylation > rRNA adenosine dimethylase (DIM1A)
Identifier: 17.1.1.2.1.1
Parent bin: Protein biosynthesis > ribosome biogenesis > rRNA biosynthesis > post-transcriptional rRNA modification > methylation
